CMP-3-deoxy-D-manno-octulosonate biosynthesis in Sideroxydans lithotrophicus ES-1

Class: Nucleotide-sugar biosynthesis. Proteins placed by automatic annotation (unreviewed entries).

Sub-pathway: CMP-3-deoxy-D-manno-octulosonate from 3-deoxy-D-manno-octulosonate and CTP
Step 1 of 1: 3-deoxy-manno-octulosonate cytidylyltransferase (EC 2.7.7.38). Genes: kdsB (Slit_1362, D5CRL3)
  3-deoxy-alpha-D-manno-oct-2-ulosonate + CTP = CMP-3-deoxy-beta-D-manno-octulosonate + diphosphate [RHEA:23448]
